A KEGG organism pathway
Organism: Methanohalophilus halophilus (Prokaryotes > Archaea > Methanobacteriota > Methanohalophilus)
Derived from the reference map by orthology, which does not show that the pathway is active here.

Reactions:
  Acetyl-CoA <=> Acetoacetyl-CoA. 2 Acetyl-CoA <=> CoA + Acetoacetyl-CoA (R00238, EC 2.3.1.9). Catalysed by acetyl-CoA C-acetyltransferase: BHR79_02650.
  Acetoacetyl-CoA + Acetyl-CoA => (S)-3-Hydroxy-3-methylglutaryl-CoA. (S)-3-Hydroxy-3-methylglutaryl-CoA + CoA <=> Acetyl-CoA + H2O + Acetoacetyl-CoA (R01978, EC 2.3.3.10). Catalysed by hydroxymethylglutaryl-CoA synthase: BHR79_02655.
  Succinate <=> Fumarate. Quinone + Succinate <=> Hydroquinone + Fumarate (R02164, EC 1.3.5.1). Catalysed by succinate dehydrogenase flavoprotein subunit: BHR79_10065; succinate dehydrogenase iron-sulfur subunit: BHR79_10060.
  (R)-Malate <=> Pyruvate. (R)-Malate + NAD+ <=> Pyruvate + CO2 + NADH + H+ (R00215, EC 1.1.1.83). Catalysed by tartrate dehydrogenase/decarboxylase / D-malate dehydrogenase: BHR79_03855.
  Pyruvate => (S)-2-Acetolactate. (S)-2-Acetolactate + CO2 <=> 2 Pyruvate (R00226, EC 2.2.1.6). Catalysed by acetolactate synthase I/II/III large subunit: BHR79_09350, BHR79_02700; acetolactate synthase I/III small subunit: BHR79_09355.
  (S)-2-Acetolactate => (R)-Acetoin. (S)-2-Acetolactate <=> (R)-Acetoin + CO2 (R02948, EC 4.1.1.5). Catalysed by acetolactate decarboxylase: BHR79_06715.
  Pyruvate => Acetyl-CoA. 2 Reduced ferredoxin + Acetyl-CoA + CO2 + 2 H+ <=> 2 Oxidized ferredoxin + Pyruvate + CoA (R01196, EC 1.2.7.1, 1.2.7.11). Catalysed by pyruvate ferredoxin oxidoreductase alpha subunit: porA (BHR79_01740); pyruvate ferredoxin oxidoreductase beta subunit: BHR79_01735; pyruvate ferredoxin oxidoreductase delta subunit: BHR79_01745; pyruvate ferredoxin oxidoreductase gamma subunit: BHR79_01750; 2-oxoglutarate/2-oxoacid ferredoxin oxidoreductase subunit alpha: BHR79_00695; 2-oxoglutarate/2-oxoacid ferredoxin oxidoreductase subunit beta: BHR79_00690.

Name of this pathway: Butanoate metabolism - Methanohalophilus halophilus
KEGG pathway mhaz00650
Class: Metabolism > Carbohydrate metabolism
